2-deoxy-D-ribose 1-phosphate degradation in Heliobacterium mobile

Class: Carbohydrate degradation. Proteins placed by automatic annotation (unreviewed entries).

Sub-pathway: D-glyceraldehyde 3-phosphate and acetaldehyde from 2-deoxy-alpha-D-ribose 1-phosphate
Step 2 of 2: deoxyribose-phosphate aldolase (EC 4.1.2.4). Genes: deoC (GJ688_14340, A0A6I3SME5)
  2-deoxy-D-ribose 5-phosphate = D-glyceraldehyde 3-phosphate + acetaldehyde [RHEA:12821]
